Organism: Gossypium australe. Proteins placed by automatic annotation (unreviewed entries).

Sub-pathway: chorismate from D-erythrose 4-phosphate and phosphoenolpyruvate
Step 1 of 7: 3-deoxy-7-phosphoheptulonate synthase (EC 2.5.1.54). Genes: aroH (EPI10_009871, A0A5B6U9D1), aroH (EPI10_017873, A0A5B6UBX8)
  D-erythrose 4-phosphate + phosphoenolpyruvate + H2O = 7-phospho-2-dehydro-3-deoxy-D-arabino-heptonate + phosphate [RHEA:14717]
Step 5 of 7: shikimate kinase (EC 2.7.1.71). Genes: EPI10_026601 (A0A5B6USC7), EPI10_023882 (A0A5B6VW20)
  shikimate + ATP = 3-phosphoshikimate + ADP + H(+) [RHEA:13121]
Step 6 of 7: 3-phosphoshikimate 1-carboxyvinyltransferase (EC 2.5.1.19). Genes: aroA (EPI10_013315, A0A5B6UNE0), aroA (EPI10_028679, A0A5B6UZZ8)
  3-phosphoshikimate + phosphoenolpyruvate = 5-O-(1-carboxyvinyl)-3-phosphoshikimate + phosphate [RHEA:21256]
Step 7 of 7: chorismate synthase (EC 4.2.3.5). Genes: aroC (EPI10_009447, A0A5B6U5M1), aroC (EPI10_022012, A0A5B6WJV5), aroC (EPI10_022011, A0A5B6WLE4)
  5-O-(1-carboxyvinyl)-3-phosphoshikimate = chorismate + phosphate [RHEA:21020]

Not placed at a step:
Other members. Genes: EPI10_019106 (A0A5B6UDM2), EPI10_014480 (A0A5B6VHS9), EPI10_025271 (A0A5B6W0D1)

Pathway: chorismate biosynthesis (metabolic intermediate biosynthesis) in Gossypium australe.
